Organism: Kytococcus schroeteri. Proteins placed by automatic annotation (unreviewed entries).

Sub-pathway: sn-glycerol 3-phosphate from glycerol
Step 1 of 1: glycerol kinase (EC 2.7.1.30). Genes: glpK (CYJ76_06655, A0A2I1PAT0)
  glycerol + ATP = sn-glycerol 3-phosphate + ADP + H(+) [RHEA:21644]

Pathway: glycerol degradation via glycerol kinase pathway (polyol metabolism) in Kytococcus schroeteri.
